LPS lipid A biosynthesis in Thermotoga petrophila RKU-10

Class: Bacterial outer membrane biogenesis. Proteins placed by automatic annotation (unreviewed entries).

Member: UDP-N-acetylglucosamine diphosphorylase (EC 2.7.7.23); glucosamine-1-phosphate N-acetyltransferase (EC 2.3.1.157). Genes: glmU (Tnap_1177, D2C3F9)
  N-acetyl-alpha-D-glucosamine 1-phosphate + UTP + H(+) = UDP-N-acetyl-alpha-D-glucosamine + diphosphate [RHEA:13509]
  alpha-D-glucosamine 1-phosphate + acetyl-CoA = N-acetyl-alpha-D-glucosamine 1-phosphate + CoA + H(+) [RHEA:13725]
